One subsystem of 10093 (GEMsforTrophicLevels), a genome-scale metabolic model of Mus pahari: 45 reactions and 43 genes.

reaction | equation | compartment | EC | gene rule | PMID
HMR_7200 | [protein]-L-serine + UDP-xylose -> H+ + UDP + Xyl-L-Ser-[protein] | endoplasmic reticulum | 2.4.2.26 | Xylt1 [MGP_PahariEiJ_G0013570] or Xylt2 [MGP_PahariEiJ_G0018121] | -
HMR_7202 | UDP-galactose + Xyl-L-Ser-[protein] -> Gal-Xyl-L-Ser-[protein] + H+ + UDP | Golgi apparatus | 2.4.1.133 | B4galt7 [MGP_PahariEiJ_G0019636] | -
HMR_7203 | Gal-Xyl-L-Ser-[protein] + UDP-galactose -> Gal2-Xyl-L-Ser-[protein] + H+ + UDP | Golgi apparatus | 2.4.1.134 | B3galt6 [MGP_PahariEiJ_G0029264] | -
HMR_7205 | Gal2-Xyl-L-Ser-[protein] + UDP-glucuronate -> 3-beta-D-glucuronosyl-3-beta-D-galactosyl-4-beta-D-galactosyl-O-beta-D-xylosylprotein + H+ + UDP | Golgi apparatus | 2.4.1.135 | B3gat3 [MGP_PahariEiJ_G0014160] or B3gat1 [MGP_PahariEiJ_G0014784] or B3gat2 [MGP_PahariEiJ_G0027244] | -
HMR_7206 | 3-beta-D-glucuronosyl-3-beta-D-galactosyl-4-beta-D-galactosyl-O-beta-D-xylosylprotein + UDP-N-acetyl-D-galactosamine -> chondroitin sulfate precursor (GalNAc-GlcA-(Gal)2-Xyl-L-Ser (protein)) + H+ + UDP | Golgi apparatus | 2.4.1.174 | Csgalnact1 [MGP_PahariEiJ_G0021569] or Csgalnact2 [MGP_PahariEiJ_G0022537] | -
HMR_7491 | chondroitin sulfate precursor (GalNAc-GlcA-(Gal)2-Xyl-L-Ser (protein)) + 2 PAPS -> chondroitin sulfate A (GalNAc4S-GlcA), B (IdoA2S-GalNAc4S), and E (GalNAc4,6diS-GlcA), precursor 1 + 2 H+ + 2 PAP | Golgi apparatus | 2.8.2.5, 2.8.2.35 | Chst13 [MGP_PahariEiJ_G0022387] or Chst12 [MGP_PahariEiJ_G0024521] or Chst14 [MGP_PahariEiJ_G0025571] or Chst11 [MGP_PahariEiJ_G0031417] | -
HMR_7492 | chondroitin sulfate A (GalNAc4S-GlcA), B (IdoA2S-GalNAc4S), and E (GalNAc4,6diS-GlcA), precursor 1 + 2 PAPS -> chondroitin sulfate E (GalNAc4,6diS-GlcA), precursor 2 + 2 H+ + 2 PAP | Golgi apparatus | 2.8.2.17 | Chst7 [MGP_PahariEiJ_G0031500] | -
HMR_7493 | chondroitin sulfate E (GalNAc4,6diS-GlcA), precursor 2 + UDP-glucuronate -> chondroitin sulfate E (GalNAc4,6diS-GlcA), precursor 3 + H+ + UDP | Golgi apparatus | 2.4.1.175, 2.4.1.226 | Chsy1 [MGP_PahariEiJ_G0013065] or Chsy3 [MGP_PahariEiJ_G0019034] or Chpf2 [MGP_PahariEiJ_G0021792] or Chpf [MGP_PahariEiJ_G0027539] | -
HMR_7494 | chondroitin sulfate E (GalNAc4,6diS-GlcA), precursor 3 + UDP-N-acetylglucosamine -> chondroitin sulfate E (GalNAc4,6diS-GlcA), precursor 4 + H+ + UDP | Golgi apparatus | 2.4.1.226 | Chsy1 [MGP_PahariEiJ_G0013065] or Chsy3 [MGP_PahariEiJ_G0019034] or Csgalnact1 [MGP_PahariEiJ_G0021569] or Csgalnact2 [MGP_PahariEiJ_G0022537] or Chpf [MGP_PahariEiJ_G0027539] | -
HMR_7551 | chondroitin sulfate E (GalNAc4,6diS-GlcA), precursor 4 + PAPS -> chondroitin sulfate E (GalNAc4,6diS-GlcA), precursor 5a + H+ + PAP | Golgi apparatus | - | Chst13 [MGP_PahariEiJ_G0022387] or Chst12 [MGP_PahariEiJ_G0024521] or Chst14 [MGP_PahariEiJ_G0025571] or Chst11 [MGP_PahariEiJ_G0031417] | -
HMR_7553 | chondroitin sulfate E (GalNAc4,6diS-GlcA), precursor 5a + PAPS -> chondroitin sulfate E (GalNAc4,6diS-GlcA) proteoglycan + H+ + PAP | Golgi apparatus | 2.8.2.17 | Chst7 [MGP_PahariEiJ_G0031500] | -
HMR_7552 | chondroitin sulfate E (GalNAc4,6diS-GlcA), precursor 4 + PAPS -> chondroitin sulfate E (GalNAc4,6diS-GlcA), precursor 5b + H+ + PAP | Golgi apparatus | 2.8.2.17, 2.8.2.33 | Chst15 [MGP_PahariEiJ_G0013783] or Chst3 [MGP_PahariEiJ_G0030769] or Chst7 [MGP_PahariEiJ_G0031500] | -
HMR_7554 | chondroitin sulfate E (GalNAc4,6diS-GlcA), precursor 5b + PAPS -> chondroitin sulfate E (GalNAc4,6diS-GlcA) proteoglycan + H+ + PAP | Golgi apparatus | - | - | 10956661
HMR_7495 | chondroitin sulfate A (GalNAc4S-GlcA), B (IdoA2S-GalNAc4S), and E (GalNAc4,6diS-GlcA), precursor 1 + UDP-glucuronate -> chondroitin sulfate A (GalNAc4S-GlcA) and B (IdoA2S-GalNAc4S), precursor 2 + H+ + UDP | Golgi apparatus | 2.4.1.175, 2.4.1.226 | Chsy1 [MGP_PahariEiJ_G0013065] or Chsy3 [MGP_PahariEiJ_G0019034] or Chpf2 [MGP_PahariEiJ_G0021792] or Chpf [MGP_PahariEiJ_G0027539] | -
HMR_7496 | chondroitin sulfate A (GalNAc4S-GlcA) and B (IdoA2S-GalNAc4S), precursor 2 + UDP-N-acetylglucosamine -> chondroitin sulfate A (GalNAc4S-GlcA) and B (IdoA2S-GalNAc4S), precursor 3 + H+ + UDP | Golgi apparatus | 2.4.1.226 | Chsy1 [MGP_PahariEiJ_G0013065] or Chsy3 [MGP_PahariEiJ_G0019034] or Csgalnact1 [MGP_PahariEiJ_G0021569] or Csgalnact2 [MGP_PahariEiJ_G0022537] or Chpf [MGP_PahariEiJ_G0027539] | -
HMR_7497 | chondroitin sulfate A (GalNAc4S-GlcA) and B (IdoA2S-GalNAc4S), precursor 3 -> chondroitin sulfate B (IdoA2S-GalNAc4S), precursor 4 | Golgi apparatus | - | - | -
HMR_7509 | chondroitin sulfate B (IdoA2S-GalNAc4S), precursor 4 + PAPS -> chondroitin sulfate B (IdoA2S-GalNAc4s), precursor 5 + H+ + PAP | Golgi apparatus | 2.8.2.5, 2.8.2.35 | Chst13 [MGP_PahariEiJ_G0022387] or Chst12 [MGP_PahariEiJ_G0024521] or Chst14 [MGP_PahariEiJ_G0025571] or Chst11 [MGP_PahariEiJ_G0031417] | -
HMR_7510 | chondroitin sulfate B (IdoA2S-GalNAc4s), precursor 5 + PAPS -> chondroitin sulfate B - dermatan sulfate (IdoA2S-GalNAc4S) proteoglycan + H+ + PAP | Golgi apparatus | 5.1.3.19, 2.8.2.- | Ust [MGP_PahariEiJ_G0023725] or Dse [MGP_PahariEiJ_G0030649] | -
HMR_7498 | chondroitin sulfate A (GalNAc4S-GlcA) and B (IdoA2S-GalNAc4S), precursor 3 + PAPS -> chondroitin sulfate A (GalNAc4S-GlcA) proteoglycan + H+ + PAP | Golgi apparatus | - | Chst13 [MGP_PahariEiJ_G0022387] or Chst12 [MGP_PahariEiJ_G0024521] or Chst14 [MGP_PahariEiJ_G0025571] or Chst11 [MGP_PahariEiJ_G0031417] | -
HMR_7519 | chondroitin sulfate precursor (GalNAc-GlcA-(Gal)2-Xyl-L-Ser (protein)) + 2 PAPS -> chondroitin sulfate C (GalNAc6S-GlcA) and D (GlcNAc6S-GlcA2S), precursor 1 + 2 H+ + 2 PAP | Golgi apparatus | 2.8.2.17, 2.8.2.33 | Chst15 [MGP_PahariEiJ_G0013783] or Chst3 [MGP_PahariEiJ_G0030769] or Chst7 [MGP_PahariEiJ_G0031500] | -
HMR_7490 | chondroitin sulfate C (GalNAc6S-GlcA) and D (GlcNAc6S-GlcA2S), precursor 1 + 2 PAPS -> chondroitin sulfate E (GalNAc4,6diS-GlcA), precursor 2 + 2 H+ + 2 PAP | Golgi apparatus | - | - | -
HMR_7520 | chondroitin sulfate C (GalNAc6S-GlcA) and D (GlcNAc6S-GlcA2S), precursor 1 + UDP-glucuronate -> chondroitin sulfate C (GalNAc6S-GlcA), precursor 2 + H+ + UDP | Golgi apparatus | 2.4.1.175, 2.4.1.226 | Chsy1 [MGP_PahariEiJ_G0013065] or Chsy3 [MGP_PahariEiJ_G0019034] or Chpf2 [MGP_PahariEiJ_G0021792] or Chpf [MGP_PahariEiJ_G0027539] | -
HMR_7521 | chondroitin sulfate C (GalNAc6S-GlcA), precursor 2 + UDP-N-acetylglucosamine -> chondroitin sulfate C (GalNAc6S-GlcA), precursor 3 + H+ + UDP | Golgi apparatus | 2.4.1.226 | Chsy1 [MGP_PahariEiJ_G0013065] or Chsy3 [MGP_PahariEiJ_G0019034] or Csgalnact1 [MGP_PahariEiJ_G0021569] or Csgalnact2 [MGP_PahariEiJ_G0022537] or Chpf [MGP_PahariEiJ_G0027539] | -
HMR_7522 | chondroitin sulfate C (GalNAc6S-GlcA), precursor 3 + PAPS -> chondroitin sulfate C (GalNAc6S-GlcA) proteoglycan + H+ + PAP | Golgi apparatus | 2.8.2.17, 2.8.2.33 | Chst15 [MGP_PahariEiJ_G0013783] or Chst3 [MGP_PahariEiJ_G0030769] or Chst7 [MGP_PahariEiJ_G0031500] | -
HMR_7534 | chondroitin sulfate C (GalNAc6S-GlcA) and D (GlcNAc6S-GlcA2S), precursor 1 + PAPS -> chondroitin sulfate D (GlcNAc6S-GlcA2S) precursor 2 + H+ + PAP | Golgi apparatus | 2.8.2.- | Ust [MGP_PahariEiJ_G0023725] | -
HMR_7535 | chondroitin sulfate D (GlcNAc6S-GlcA2S) precursor 2 + UDP-glucuronate -> chondroitin sulfate D (GlcNAc6S-GlcA2S), precursor 3 + H+ + UDP | Golgi apparatus | 2.4.1.175, 2.4.1.226 | Chsy1 [MGP_PahariEiJ_G0013065] or Chsy3 [MGP_PahariEiJ_G0019034] or Chpf2 [MGP_PahariEiJ_G0021792] or Chpf [MGP_PahariEiJ_G0027539] | -
HMR_7536 | chondroitin sulfate D (GlcNAc6S-GlcA2S), precursor 3 + UDP-N-acetylglucosamine -> chondroitin sulfate D (GlcNAc6S-GlcA2S), precursor 4 + H+ + UDP | Golgi apparatus | 2.4.1.226 | Chsy1 [MGP_PahariEiJ_G0013065] or Chsy3 [MGP_PahariEiJ_G0019034] or Csgalnact1 [MGP_PahariEiJ_G0021569] or Csgalnact2 [MGP_PahariEiJ_G0022537] or Chpf [MGP_PahariEiJ_G0027539] | -
HMR_7537 | chondroitin sulfate D (GlcNAc6S-GlcA2S), precursor 4 + PAPS -> chondroitin sulfate D (GlcNAc6S-GlcA2S), precursor 5 + H+ + PAP | Golgi apparatus | 2.8.2.17, 2.8.2.33 | Chst15 [MGP_PahariEiJ_G0013783] or Chst3 [MGP_PahariEiJ_G0030769] or Chst7 [MGP_PahariEiJ_G0031500] | -
HMR_7538 | chondroitin sulfate D (GlcNAc6S-GlcA2S), precursor 5 + PAPS -> chondroitin sulfate D (GlcNAc6S-GlcA2S) proteoglycan + H+ + PAP | Golgi apparatus | 2.8.2.- | Ust [MGP_PahariEiJ_G0023725] | -
HMR_7207 | 3-beta-D-glucuronosyl-3-beta-D-galactosyl-4-beta-D-galactosyl-O-beta-D-xylosylprotein + UDP-N-acetylglucosamine -> H+ + heparan sulfate, precursor 1 + UDP | Golgi apparatus | 2.4.1.223 | Extl2 [MGP_PahariEiJ_G0027007] or Extl3 [MGP_PahariEiJ_G0030438] | -
HMR_7208 | heparan sulfate, precursor 1 + UDP-glucuronate -> H+ + heparan sulfate, precursor 2 + UDP | Golgi apparatus | 2.4.1.224, 2.4.1.225 | Ext1 [MGP_PahariEiJ_G0019796] and Ext2 [MGP_PahariEiJ_G0025426] | -
HMR_7209 | heparan sulfate, precursor 2 + UDP-N-acetylglucosamine -> H+ + heparan sulfate, precursor 3 + UDP | Golgi apparatus | 2.4.1.223, 2.4.1.224, 2.4.1.225 | (Ext1 [MGP_PahariEiJ_G0019796] and Ext2 [MGP_PahariEiJ_G0025426]) or Extl1 [MGP_PahariEiJ_G0028953] or Extl3 [MGP_PahariEiJ_G0030438] | -
HMR_7210 | heparan sulfate, precursor 3 + UDP-glucuronate -> H+ + heparan sulfate, precursor 4 + UDP | Golgi apparatus | 2.4.1.224, 2.4.1.225 | Ext1 [MGP_PahariEiJ_G0019796] and Ext2 [MGP_PahariEiJ_G0025426] | -
HMR_7211 | heparan sulfate, precursor 4 + UDP-N-acetylglucosamine -> H+ + heparan sulfate, precursor 5 + UDP | Golgi apparatus | 2.4.1.223, 2.4.1.224, 2.4.1.225 | (Ext1 [MGP_PahariEiJ_G0019796] and Ext2 [MGP_PahariEiJ_G0025426]) or Extl1 [MGP_PahariEiJ_G0028953] or Extl3 [MGP_PahariEiJ_G0030438] | -
HMR_7212 | heparan sulfate, precursor 5 + UDP-glucuronate -> H+ + heparan sulfate, precursor 6 + UDP | Golgi apparatus | 2.4.1.224, 2.4.1.225 | Ext1 [MGP_PahariEiJ_G0019796] and Ext2 [MGP_PahariEiJ_G0025426] | -
HMR_7213 | heparan sulfate, precursor 6 + UDP-N-acetylglucosamine -> H+ + heparan sulfate, precursor 7 + UDP | Golgi apparatus | 2.4.1.223, 2.4.1.224, 2.4.1.225 | (Ext1 [MGP_PahariEiJ_G0019796] and Ext2 [MGP_PahariEiJ_G0025426]) or Extl1 [MGP_PahariEiJ_G0028953] or Extl3 [MGP_PahariEiJ_G0030438] | -
HMR_7214 | heparan sulfate, precursor 7 + UDP-glucuronate -> H+ + heparan sulfate, precursor 8 + UDP | Golgi apparatus | 2.4.1.224, 2.4.1.225 | Ext1 [MGP_PahariEiJ_G0019796] and Ext2 [MGP_PahariEiJ_G0025426] | -
HMR_7215 | heparan sulfate, precursor 8 + UDP-N-acetylglucosamine -> H+ + heparan sulfate, precursor 9 + UDP | Golgi apparatus | 2.4.1.223, 2.4.1.224, 2.4.1.225 | (Ext1 [MGP_PahariEiJ_G0019796] and Ext2 [MGP_PahariEiJ_G0025426]) or Extl1 [MGP_PahariEiJ_G0028953] or Extl3 [MGP_PahariEiJ_G0030438] | -
HMR_7216 | 4 H2O + heparan sulfate, precursor 9 + 4 PAPS -> 4 acetate + 4 H+ + heparan sulfate, precursor 10 + 4 PAP | Golgi apparatus | 2.8.2.8 | Ndst1 [MGP_PahariEiJ_G0019040] or Ndst3 [MGP_PahariEiJ_G0027051] or Ndst4 [MGP_PahariEiJ_G0027055] or Ndst2 [MGP_PahariEiJ_G0030013] | -
HMR_7217 | heparan sulfate, precursor 10 -> heparan sulfate, precursor 11 | Golgi apparatus | 5.1.3.17 | Glce [MGP_PahariEiJ_G0015187] | -
HMR_7218 | heparan sulfate, precursor 11 + 2 PAPS -> 2 H+ + heparan sulfate, precursor 12 + 2 PAP | Golgi apparatus | 2.8.2.- | Hs2st1 [MGP_PahariEiJ_G0027151] | -
HMR_7219 | heparan sulfate, precursor 12 + 3 PAPS -> 3 H+ + heparan sulfate, precursor 13 + 3 PAP | Golgi apparatus | 2.8.2.- | Hs6st1 [MGP_PahariEiJ_G0027276] or Hs6st3 [MGP_PahariEiJ_G0030616] or Hs6st2 [MGP_PahariEiJ_G0031607] | -
HMR_7220 | heparan sulfate, precursor 13 + PAPS -> H+ + heparan sulfate, precursor 14 + PAP | Golgi apparatus | 2.8.2.23 | Hs3st4 [MGP_PahariEiJ_G0013641] or Hs3st1 [MGP_PahariEiJ_G0016969] or Hs3st5 [MGP_PahariEiJ_G0030655] | -
HMR_7221 | heparan sulfate, precursor 14 + PAPS -> H+ + heparan sulfate, precursor 15 + PAP | Golgi apparatus | 2.8.2.23, 2.8.2.29 | Hs3st2 [MGP_PahariEiJ_G0013618] or Hs3st4 [MGP_PahariEiJ_G0013641] or Hs3st5 [MGP_PahariEiJ_G0030655] | -
HMR_7222 | heparan sulfate, precursor 15 + PAPS -> H+ + heparan sulfate proteoglycan + PAP | Golgi apparatus | 2.8.2.23, 2.8.2.30 | Hs3st4 [MGP_PahariEiJ_G0013641] or Hs3st1 [MGP_PahariEiJ_G0016969] or Hs3st3b1 [MGP_PahariEiJ_G0017634] or Hs3st3a1 [MGP_PahariEiJ_G0017637] or Hs3st6 [MGP_PahariEiJ_G0023522] or Hs3st5 [MGP_PahariEiJ_G0030655] | -

Subsystem: Chondroitin / heparan sulfate biosynthesis